Pathway: Selenocompound metabolism - Fusobacterium gonidiaformans
KEGG pathway fgo00450
Organism: Fusobacterium gonidiaformans (Prokaryotes > Bacteria > Fusobacteriota > Fusobacterium)
The steps and any description are KEGG's general ones. This genome's genes are matched to them by orthology.
Class: Metabolism > Metabolism of other amino acids

[Reactions]
* L-Selenocystathionine => Selenohomocysteine. L-Selenocystathionine + H2O <=> Selenohomocysteine + Ammonia + Pyruvate (R04941, EC 4.4.1.13). Catalysed by cysteine-S-conjugate beta-lyase: C4N16_05880.
* Selenohomocysteine => L-Selenomethionine. Selenohomocysteine + 5-Methyltetrahydropteroyltri-L-glutamate <=> L-Selenomethionine + Tetrahydropteroyltri-L-glutamate (R09365, EC 2.1.1.13). Catalysed by 5-methyltetrahydrofolate--homocysteine methyltransferase: C4N16_03685.
* L-Selenomethionine => Methaneselenol. L-Selenomethionine + H2O <=> Methaneselenol + Ammonia + 2-Oxobutanoate (R04770, EC 4.4.1.11). Catalysed by methionine-gamma-lyase: megL (C4N16_00425).
* L-Selenomethionine => Selenomethionyl-tRNA(Met). ATP + L-Selenomethionine + tRNA(Met) <=> AMP + Diphosphate + Selenomethionyl-tRNA(Met) (R04773, EC 6.1.1.10). Catalysed by methionyl-tRNA synthetase: C4N16_04305.
* Selenite => Hydrogen selenide. Hydrogen selenide + 3 NADP+ + 3 H2O <=> Selenite + 3 NADPH + 5 H+ (R03596, EC 1.8.1.9). Catalysed by thioredoxin reductase (NADPH): C4N16_03100, C4N16_07090.
* Methylselenic acid => Methaneselenol. 2 NADPH + 2 H+ + Methylselenic acid <=> 2 NADP+ + 2 H2O + Methaneselenol (R09372, EC 1.8.1.9). Catalysed by thioredoxin reductase (NADPH): C4N16_03100, C4N16_07090.
